L-lysine degradation via saccharopine pathway in Sphingobacterium olei

Class: Amino-acid degradation. Proteins placed by automatic annotation (unreviewed entries).

Sub-pathway: glutaryl-CoA from L-lysine
Step 6 of 6: dihydrolipoyllysine-residue succinyltransferase (EC 2.3.1.61). Genes: odhB (FAZ15_18730, A0A4U0NEE5)
  N(6)-[(R)-dihydrolipoyl]-L-lysyl-[protein] + succinyl-CoA = N(6)-[(R)-S(8)-succinyldihydrolipoyl]-L-lysyl-[protein] + CoA [RHEA:15213]
